One subsystem of EMBL GEMs Dictyoglomus turgidum DSM 6724, a genome-scale metabolic model of Dictyoglomus turgidum DSM 6724: 6 reactions and 7 genes.
The model file names no subsystems; reactions are grouped by the subsystem or pathway that their identifiers have in BiGG, VMH, KEGG or MetaCyc, so a group may be only a fragment of its pathway.

1. Acetyl-CoA carboxylase, EC 6.4.1.2
   Acetyl-CoA + ATP + Bicarbonate => ADP + H+ + Malonyl-CoA + Phosphate  (cytosol)
   Genes: YP_002352932.1 and YP_002352933.1 and YP_002353277.1 and YP_002353278.1

2. Malonyl-CoA-ACP transacylase, EC 2.3.1.86
   Acyl carrier protein + Malonyl-CoA <=> CoA + Malonyl-[acyl-carrier protein]  (cytosol)
   Genes: YP_002352837.1

3. Beta-ketoacyl-ACP synthase, EC 2.3.1.86
   Acetyl-ACP + H+ + Malonyl-[acyl-carrier protein] => Acyl carrier protein + Acetoacetyl-ACP + CO2  (cytosol)
   Genes: YP_002352836.1 or YP_002352840.1

4. Acetyl-CoA ACP transacylase, EC 2.3.1.86
   Acyl carrier protein + Acetyl-CoA <=> Acetyl-ACP + CoA  (cytosol)
   Genes: YP_002352836.1 or YP_002352840.1

5. Beta-ketoacyl-ACP synthase (2), EC 2.3.1.180
   Acetyl-CoA + H+ + Malonyl-[acyl-carrier protein] => Acetoacetyl-ACP + CO2 + CoA  (cytosol)
   Genes: YP_002352836.1 or YP_002352840.1

6. Malonyl-ACP decarboxylase, EC 4.1.1.87
   H+ + Malonyl-[acyl-carrier protein] => Acetyl-ACP + CO2  (cytosol)
   Genes: YP_002352836.1 or YP_002352840.1

Subsystem: Membrane Lipid Metabolism